A KEGG organism pathway
Organism: Shewanella psychrophila (Prokaryotes > Bacteria > other Gammaproteobacteria > Shewanella)
Projected from a reference pathway through KEGG orthologs, so not all of it need apply to this organism.

Genes:
- Sps_00663: exonuclease, DNA polymerase III, epsilon subunit family [K02342; EC 2.7.7.7]
- Sps_01203: DNA polymerase III, epsilon subunit [K02342; EC 2.7.7.7]
- Sps_03431: DNA polymerase III epsilon subunit-like 3'-5' exonuclease [K02342; EC 2.7.7.7]
- Sps_02117: DNA polymerase III, alpha subunit [K02337; EC 2.7.7.7]
- Sps_01671: DNA polymerase III, subunit gamma/tau [K02343; EC 2.7.7.7]
- Sps_01387: DNA polymerase III, delta prime subunit [K02341; EC 2.7.7.7]
- Sps_04371: DNA polymerase III, delta subunit [K02340; EC 2.7.7.7]
- Sps_04600: DNA polymerase III, chi subunit [K02339; EC 2.7.7.7]
- Sps_00035: DNA polymerase III, beta subunit [K02338; EC 2.7.7.7]
- Sps_05174: primary replicative DNA helicase [K02314; EC 5.6.2.3]
- Sps_02552: DNA primase [K02316; EC 2.7.7.101]
- Sps_02935: single-strand binding protein [K03111]
- Sps_01204: ribonuclease HI [K03469; EC 3.1.26.4]
- Sps_02003: ribonuclease HI [K03469; EC 3.1.26.4]
- Sps_02118: RNase HII [K03470; EC 3.1.26.4]
- Sps_00138: DNA polymerase I [K02335; EC 2.7.7.7]
- Sps_03516: DNA ligase, NAD-dependent [K01972; EC 6.5.1.2]

This pathway is DNA replication - Shewanella psychrophila.
KEGG pathway spsw03030
Class: Genetic Information Processing > Replication and repair
